Pathway: Various types of N-glycan biosynthesis - Cryptotermes secundus (drywood termite)
KEGG pathway csec00513
Organism: Cryptotermes secundus (drywood termite) (Eukaryotes > Animals > Insects > other Insecta)
Derived from the reference map by orthology, which does not show that the pathway is active here.
Class: Metabolism > Glycan biosynthesis and metabolism

## Reactions
- (Glc)3 (GlcNAc)2 (Man)9 (PP-Dol)1 + Protein asparagine => Dolichyl diphosphate + (Glc)3 (GlcNAc)2 (Man)9 (Asn)1. Protein asparagine + G00008 <=> Dolichyl diphosphate + G00009 (R05976, EC 2.4.99.18). Catalysed by dolichyl-diphosphooligosaccharide---protein glycosyltransferase: Stt3B (111863084), Stt3A (111874569); dolichyl-diphosphooligosaccharide---protein glycosyltransferase subunit 1 (ribophorin I): 111873199; dolichyl-diphosphooligosaccharide---protein glycosyltransferase subunit 2 (ribophorin II): OstDelta (111868259); dolichyl-diphosphooligosaccharide---protein glycosyltransferase subunit DDOST/WBP1: Ost48 (111873554); dolichyl-diphosphooligosaccharide---protein glycosyltransferase subunit MAGT1/TUSC3: Ostgamma (111862706); oligosaccharyltransferase complex subunit OSTC: 111865029; dolichyl-diphosphooligosaccharide--protein glycosyltransferase subunit KCP2: 111865530.
- (GlcNAc)2 (Man)9 (Asn)1 => (GlcNAc)2 (Man)8 (Asn)1. H2O + G00011 <=> D-Mannose + G10694 (R06722, EC 3.2.1.209). Catalysed by endoplasmic reticulum Man9GlcNAc2 1,2-alpha-mannosidase: alpha-Man-Ib (111873921).
- (GlcNAc)2 (Man)8 (Asn)1 => (GlcNAc)2 (Man)5 (Asn)1. G10694 + 3 H2O <=> G00012 + 3 D-Mannose (R12479, EC 3.2.1.113). Catalysed by mannosyl-oligosaccharide alpha-1,2-mannosidase: 111867012.
- (GlcNAc)2 (Man)5 (Asn)1 => (GlcNAc)3 (Man)5 (Asn)1. UDP-N-acetyl-D-glucosamine + G00012 <=> UDP + G00013 (R05983, EC 2.4.1.101). Catalysed by alpha-1,3-mannosyl-glycoprotein beta-1,2-N-acetylglucosaminyltransferase: 111874738.
- (GlcNAc)3 (Man)5 (Asn)1 => (GlcNAc)3 (Man)3 (Asn)1. G00013 + 2 H2O <=> G00014 + 2 alpha-D-Mannose (R05984, EC 3.2.1.114). Catalysed by alpha-mannosidase II: alpha-Man-IIa (111868354).
- (GlcNAc)3 (Man)3 (Asn)1 => (GlcNAc)4 (Man)3 (Asn)1. UDP-N-acetyl-D-glucosamine + G00014 <=> UDP + G00015 (R05985, EC 2.4.1.143). Catalysed by alpha-1,6-mannosyl-glycoprotein beta-1,2-N-acetylglucosaminyltransferase: Mgat2 (111872378).
- (GlcNAc)4 (Man)3 (Asn)1 => Core fucose. GDP-L-fucose + G00015 <=> GDP + Core fucose (R05988, EC 2.4.1.68). Catalysed by glycoprotein 6-alpha-L-fucosyltransferase: FucT6 (111866675).
- (GlcNAc)4 (Man)3 (Xyl)1 (Asn)1 => (GlcNAc)4 (LFuc)1 (Man)3 (Xyl)1 (Asn)1. GDP-L-fucose + G00179 <=> GDP + G13056 (R09318, EC 2.4.1.214). Catalysed by glycoprotein 3-alpha-L-fucosyltransferase: FucTA (111867708).
- (GlcNAc)3 (Man)3 (Asn)1 => (GlcNAc)3 (LFuc)1 (Man)3 (Asn)1. GDP-L-fucose + G00014 <=> GDP + G10770 (R09319, EC 2.4.1.68). Catalysed by glycoprotein 6-alpha-L-fucosyltransferase: FucT6.
- (GlcNAc)3 (LFuc)1 (Man)3 (Asn)1 => (GlcNAc)3 (LFuc)2 (Man)3. GDP-L-fucose + G10770 <=> GDP + G05477 (R11318, EC 2.4.1.214). Catalysed by glycoprotein 3-alpha-L-fucosyltransferase: FucTA.
- (GlcNAc)3 (LFuc)2 (Man)3 => (GlcNAc)2 (LFuc)2 (Man)3 (Asn)1. G05477 + H2O <=> G10920 + N-Acetyl-D-glucosamine (R11317, EC 3.2.1.52). Catalysed by beta-hexosaminidase Fdl: 111861604.
- UDP-N-acetyl-D-glucosamine + N-Acetyl-D-glucosaminyldiphosphodolichol <=> UDP + N,N'-Chitobiosyldiphosphodolichol (R05970, EC 2.4.1.141). Catalysed by beta-1,4-N-acetylglucosaminyltransferase: 111862119, Alg13 (111864203); beta-1,4-N-acetylglucosaminyltransferase: Alg14 (111868863).
- GDP-D-mannose + N,N'-Chitobiosyldiphosphodolichol <=> GDP + G00003 (R05972, EC 2.4.1.142). Catalysed by beta-1,4-mannosyltransferase: Alg1 (111862782).
- GDP-D-mannose + G00003 <=> GDP + G00004 (R05973, EC 2.4.1.132). Catalysed by alpha-1,3/alpha-1,6-mannosyltransferase: Alg2 (111864909).
- UDP-N-acetyl-D-glucosamine + G00015 <=> UDP + G00020 (R05987, EC 2.4.1.145). Catalysed by alpha-1,3-mannosylglycoprotein beta-1,4-N-acetylglucosaminyltransferase A/B: Mgat4a (111862815).
- G00005 + GDP-D-mannose <=> G10526 + GDP (R06127, EC 2.4.1.131). Catalysed by alpha-1,2-mannosyltransferase: Alg11 (111875529).
- G10526 + GDP-D-mannose <=> G00006 + GDP (R06128, EC 2.4.1.131). Catalysed by alpha-1,2-mannosyltransferase: Alg11.
- GDP-D-mannose + G00004 <=> GDP + G00005 (R06238, EC 2.4.1.257). Catalysed by alpha-1,3/alpha-1,6-mannosyltransferase: Alg2.
- Dolichyl phosphate D-mannose + G00006 <=> Dolichyl phosphate + G10595 (R06258, EC 2.4.1.258). Catalysed by alpha-1,3-mannosyltransferase: Alg3 (111864641).
- Dolichyl phosphate D-mannose + G10597 <=> Dolichyl phosphate + G00007 (R06261, EC 2.4.1.261). Catalysed by alpha-1,2-mannosyltransferase: Alg9 (111863191).

## Interactions and regulation (reference wiring, genes placed by orthology)
- alpha-Man-Ib is linked to 111867012 [MAN1A_C] (relation type not given).
- 111867012 [MAN1A_C] is linked to 111874738 [MGAT1] (relation type not given).
- 111874738 [MGAT1] is linked to alpha-Man-IIa (relation type not given).
- alpha-Man-IIa is linked to Mgat2 (relation type not given).
- FucTA is linked to Hexo2/Hexo1/111874796 [HEXA_B] (relation type not given).

## Other genes on the map
- Hexo2 (111866751): chitooligosaccharidolytic beta-N-acetylglucosaminidase isoform X1 [K12373; EC 3.2.1.52]
- Hexo1 (111869359): chitooligosaccharidolytic beta-N-acetylglucosaminidase isoform X1 [K12373; EC 3.2.1.52]
- 111874796: beta-hexosaminidase subunit alpha isoform X1 [K12373; EC 3.2.1.52]
- 111866689: hexosaminidase
- 111870030: hexosaminidase
- 111873811: hexosaminidase
- 111874716: hexosaminidase
